MapMan bin: Carbohydrate metabolism > sucrose metabolism > degradation
Species: Pisum sativum
Database: MapMan bin assignment (PLAZA 5.0)
Identifier: 3.1.4
Parent bin: Carbohydrate metabolism > sucrose metabolism
Child terms with annotated genes: Carbohydrate metabolism > sucrose metabolism > degradation > invertase activities (15); Carbohydrate metabolism > sucrose metabolism > degradation > sucrose synthase (7); Carbohydrate metabolism > sucrose metabolism > degradation > hexokinase (6); Carbohydrate metabolism > sucrose metabolism > degradation > fructose kinase (6)

Carbohydrate metabolism > sucrose metabolism > degradation > invertase activities (15):
- Psat7g177880
- Psat6g153400
- Psat6g021280
- Psat5g292240
- Psat0s1953g0240
- Psat2g178640
- Psat7g051280
- Psat6g186400
- Psat3g031240
- Psat4g070520
- Psat4g188080
- Psat5g227440
- Psat6g084360
- Psat6g021200
- Psat3g014160

Carbohydrate metabolism > sucrose metabolism > degradation > sucrose synthase (7):
Psat0s4343g0040, Psat1g122960, Psat1g139760, Psat3g021440, Psat4g019440, Psat5g142400, Psat6g162600

Carbohydrate metabolism > sucrose metabolism > degradation > hexokinase (6):
Psat1g048360, Psat2g186960, Psat4g080080, Psat4g197200, Psat6g003120, Psat7g016600

Carbohydrate metabolism > sucrose metabolism > degradation > fructose kinase (6):
- Psat7g169280
- Psat2g041960
- Psat7g021760
- Psat5g289360
- Psat1g111680
- Psat6g112400
